Purine metabolism - Intestinimonas butyriciproducens
KEGG pathway ibu00230
Organism: Intestinimonas butyriciproducens (Prokaryotes > Bacteria > Clostridia > Intestinimonas)
Genes are placed on KEGG's reference pathway by orthology. The organism may not use every step.
Class: Metabolism > Nucleotide metabolism

[De novo purine biosynthesis, PRPP + glutamine => IMP (module M00048, partly present)]
Step 1: 5-Phospho-alpha-D-ribose 1-diphosphate + L-Glutamine => 5-Phosphoribosylamine. 5-Phosphoribosylamine + Diphosphate + L-Glutamate <=> L-Glutamine + 5-Phospho-alpha-D-ribose 1-diphosphate + H2O (R01072, EC 2.4.2.14). Catalysed by amidophosphoribosyltransferase: IB211_02116, IB211_01421.
Step 2: 5-Phosphoribosylamine => 5'-Phosphoribosylglycinamide. ATP + 5-Phosphoribosylamine + Glycine <=> ADP + Orthophosphate + 5'-Phosphoribosylglycinamide (R04144, EC 6.3.4.13). Catalysed by phosphoribosylamine---glycine ligase: IB211_02122.
Step 3: 5'-Phosphoribosylglycinamide => 5'-Phosphoribosyl-N-formylglycinamide. 10-Formyltetrahydrofolate + 5'-Phosphoribosylglycinamide <=> Tetrahydrofolate + 5'-Phosphoribosyl-N-formylglycinamide (R04325, EC 2.1.2.2). Catalysed by phosphoribosylglycinamide formyltransferase 1: IB211_02118.
Step 4: 5'-Phosphoribosyl-N-formylglycinamide => 2-(Formamido)-N1-(5'-phosphoribosyl)acetamidine. ATP + 5'-Phosphoribosyl-N-formylglycinamide + L-Glutamine + H2O <=> ADP + Orthophosphate + 2-(Formamido)-N1-(5'-phosphoribosyl)acetamidine + L-Glutamate (R04463, EC 6.3.5.3). Catalysed by phosphoribosylformylglycinamidine synthase: IB211_00269.
Step 5: 2-(Formamido)-N1-(5'-phosphoribosyl)acetamidine => Aminoimidazole ribotide. ATP + 2-(Formamido)-N1-(5'-phosphoribosyl)acetamidine <=> ADP + Orthophosphate + Aminoimidazole ribotide (R04208, EC 6.3.3.1). Catalysed by phosphoribosylformylglycinamidine cyclo-ligase: IB211_02117.
Step 6: Aminoimidazole ribotide => 5-Carboxyamino-1-(5-phospho-D-ribosyl)imidazole. Reaction R07404. No gene is listed for this step.
Step 7: 5-Carboxyamino-1-(5-phospho-D-ribosyl)imidazole <=> 1-(5-Phospho-D-ribosyl)-5-amino-4-imidazolecarboxylate (R07405, EC 5.4.99.18). Catalysed by 5-(carboxyamino)imidazole ribonucleotide mutase: IB211_02114.
Step 8: 1-(5-Phospho-D-ribosyl)-5-amino-4-imidazolecarboxylate <=> 1-(5'-Phosphoribosyl)-5-amino-4-(N-succinocarboxamide)-imidazole. ATP + 1-(5-Phospho-D-ribosyl)-5-amino-4-imidazolecarboxylate + L-Aspartate <=> ADP + Orthophosphate + 1-(5'-Phosphoribosyl)-5-amino-4-(N-succinocarboxamide)-imidazole (R04591, EC 6.3.2.6). Catalysed by phosphoribosylaminoimidazole-succinocarboxamide synthase: IB211_02115.
Step 9: 1-(5'-Phosphoribosyl)-5-amino-4-(N-succinocarboxamide)-imidazole <=> 1-(5'-Phosphoribosyl)-5-amino-4-imidazolecarboxamide. 1-(5'-Phosphoribosyl)-5-amino-4-(N-succinocarboxamide)-imidazole <=> Fumarate + 1-(5'-Phosphoribosyl)-5-amino-4-imidazolecarboxamide (R04559, EC 4.3.2.2). Catalysed by adenylosuccinate lyase: IB211_01814c.
Step 10: 1-(5'-Phosphoribosyl)-5-amino-4-imidazolecarboxamide => 1-(5'-Phosphoribosyl)-5-formamido-4-imidazolecarboxamide. 10-Formyltetrahydrofolate + 1-(5'-Phosphoribosyl)-5-amino-4-imidazolecarboxamide <=> Tetrahydrofolate + 1-(5'-Phosphoribosyl)-5-formamido-4-imidazolecarboxamide (R04560, EC 2.1.2.3). Catalysed by phosphoribosylaminoimidazolecarboxamide formyltransferase / IMP cyclohydrolase: IB211_02120.
Step 11: 1-(5'-Phosphoribosyl)-5-formamido-4-imidazolecarboxamide <=> IMP. IMP + H2O <=> 1-(5'-Phosphoribosyl)-5-formamido-4-imidazolecarboxamide (R01127, EC 3.5.4.10). Catalysed by phosphoribosylaminoimidazolecarboxamide formyltransferase / IMP cyclohydrolase: IB211_02120; IMP cyclohydrolase: IB211_02119.

[Adenine ribonucleotide degradation, AMP => Urate (module M00958, partly present)]
Step 1: AMP => IMP. Reaction R00181. No gene is listed for this step.
Step 2: IMP => Inosine. IMP + H2O <=> Inosine + Orthophosphate (R01126, EC 3.1.3.5). Catalysed by 2',3'-cyclic-nucleotide 2'-phosphodiesterase / 3'-nucleotidase / 5'-nucleotidase: IB211_02952c, IB211_02512; 5'-nucleotidase / UDP-sugar diphosphatase: IB211_01420, IB211_02953c.
Step 3: From the substrate of step 1: AMP => Adenosine. AMP + H2O <=> Adenosine + Orthophosphate (R00183, EC 3.1.3.5). Catalysed by 2',3'-cyclic-nucleotide 2'-phosphodiesterase / 3'-nucleotidase / 5'-nucleotidase: IB211_02952c, IB211_02512; 5'-nucleotidase / UDP-sugar diphosphatase: IB211_01420, IB211_02953c.
Step 4: Adenosine => Inosine. Adenosine + H2O <=> Inosine + Ammonia (R01560, EC 3.5.4.4). Catalysed by purine-nucleoside/S-methyl-5'-thioadenosine phosphorylase / adenosine deaminase: IB211_00267.
Step 5: Inosine <=> Hypoxanthine. Inosine + Orthophosphate <=> Hypoxanthine + alpha-D-Ribose 1-phosphate (R01863, EC 2.4.2.1). Catalysed by purine-nucleoside phosphorylase: IB211_00401; purine-nucleoside/S-methyl-5'-thioadenosine phosphorylase / adenosine deaminase: IB211_00267.
Step 6: Hypoxanthine => Xanthine. Hypoxanthine + NAD+ + H2O <=> Xanthine + NADH + H+ (R01768, EC 1.17.1.4). Catalysed by xanthine dehydrogenase molybdenum-binding subunit: IB211_03343c; xanthine dehydrogenase FAD-binding subunit: IB211_03342c.
Step 7: Xanthine => Urate. Xanthine + NAD+ + H2O <=> Urate + NADH + H+ (R02103, EC 1.17.1.4). Catalysed by xanthine dehydrogenase molybdenum-binding subunit: IB211_03343c; xanthine dehydrogenase FAD-binding subunit: IB211_03342c.

[Guanine ribonucleotide biosynthesis, IMP => GDP,GTP (module M00050, partly present)]
Step 1: IMP => Xanthosine 5'-phosphate. IMP + NAD+ + H2O <=> Xanthosine 5'-phosphate + NADH + H+ (R01130, EC 1.1.1.205). Catalysed by IMP dehydrogenase: IB211_01981c.
Step 2: Xanthosine 5'-phosphate => GMP. ATP + Xanthosine 5'-phosphate + Ammonia <=> AMP + Diphosphate + GMP (R01230, EC 6.3.5.2). Catalysed by GMP synthase (glutamine-hydrolysing): IB211_01817c, IB211_01840c. Alternatively: ATP + Xanthosine 5'-phosphate + L-Glutamine + H2O <=> AMP + Diphosphate + GMP + L-Glutamate (R01231, EC 6.3.5.2). Catalysed by GMP synthase (glutamine-hydrolysing): IB211_01817c, IB211_01840c.
Step 3: GMP <=> GDP. ATP + GMP <=> ADP + GDP (R00332, EC 2.7.4.8). Catalysed by guanylate kinase: IB211_01622.
Step 4: GDP <=> GTP. Reaction R00330. No gene is listed for this step.

[Adenine ribonucleotide biosynthesis, IMP => ADP,ATP (module M00049, partly present)]
Step 1: IMP => N6-(1,2-Dicarboxyethyl)-AMP. GTP + IMP + L-Aspartate <=> GDP + Orthophosphate + N6-(1,2-Dicarboxyethyl)-AMP (R01135, EC 6.3.4.4). Catalysed by adenylosuccinate synthase: IB211_01746.
Step 2: N6-(1,2-Dicarboxyethyl)-AMP => AMP. N6-(1,2-Dicarboxyethyl)-AMP <=> Fumarate + AMP (R01083, EC 4.3.2.2). Catalysed by adenylosuccinate lyase: IB211_01814c.
Step 3: AMP <=> ADP. ATP + AMP <=> 2 ADP (R00127, EC 2.7.4.3). Catalysed by adenylate kinase: IB211_03024c.
Step 4: ADP <=> ATP. Reaction R00331. No gene is listed for this step.

[Guanine ribonucleotide degradation, GMP => Urate (module M00959, partly present)]
Step 1: GMP => Guanosine. GMP + H2O <=> Guanosine + Orthophosphate (R01227, EC 3.1.3.5). Catalysed by 2',3'-cyclic-nucleotide 2'-phosphodiesterase / 3'-nucleotidase / 5'-nucleotidase: IB211_02952c, IB211_02512; 5'-nucleotidase / UDP-sugar diphosphatase: IB211_01420, IB211_02953c.
Step 2: Guanosine <=> Guanine. Guanosine + Orthophosphate <=> Guanine + alpha-D-Ribose 1-phosphate (R02147, EC 2.4.2.1). Catalysed by purine-nucleoside phosphorylase: IB211_00401; purine-nucleoside/S-methyl-5'-thioadenosine phosphorylase / adenosine deaminase: IB211_00267.
Step 3: Guanine => Xanthine. Reaction R01676. No gene is listed for this step.
Step 4: Xanthine => Urate. Reaction R02103 (IB211_03343c, IB211_03342c), as in step 7 of module M00958.

[Further reactions]
* (S)-Allantoin <=> Allantoate. (S)-Allantoin + H2O <=> Allantoate (R02425, EC 3.5.2.5). Catalysed by allantoinase: IB211_03166c.
* D-Ribose 5-phosphate => 5-Phospho-alpha-D-ribose 1-diphosphate. ATP + D-Ribose 5-phosphate <=> AMP + 5-Phospho-alpha-D-ribose 1-diphosphate (R01049, EC 2.7.6.1). Catalysed by ribose-phosphate pyrophosphokinase: IB211_03334.
* Hypoxanthine => IMP. IMP + Diphosphate <=> Hypoxanthine + 5-Phospho-alpha-D-ribose 1-diphosphate (R01132, EC 2.4.2.8). Catalysed by hypoxanthine phosphoribosyltransferase: IB211_03215.
* Adenine <=> Deoxyadenosine. Deoxyadenosine + Orthophosphate <=> Adenine + 2-Deoxy-D-ribose 1-phosphate (R02557, EC 2.4.2.1). Catalysed by purine-nucleoside phosphorylase: IB211_00401.
* dAMP <=> dADP. ATP + dAMP <=> ADP + dADP (R01547, EC 2.7.4.3). Catalysed by adenylate kinase: IB211_03024c.
* dAMP <=> Deoxyadenosine. dAMP + H2O <=> Deoxyadenosine + Orthophosphate (R02088, EC 3.1.3.5, 3.1.3.89). Catalysed by 2',3'-cyclic-nucleotide 2'-phosphodiesterase / 3'-nucleotidase / 5'-nucleotidase: IB211_02952c, IB211_02512; 5'-deoxynucleotidase: IB211_00558c; 5'-nucleotidase / UDP-sugar diphosphatase: IB211_01420, IB211_02953c.
* Deoxyinosine <=> Hypoxanthine. Deoxyinosine + Orthophosphate <=> Hypoxanthine + 2-Deoxy-D-ribose 1-phosphate (R02748, EC 2.4.2.1). Catalysed by purine-nucleoside phosphorylase: IB211_00401.
* Adenosine <=> Adenine. Adenosine + Orthophosphate <=> Adenine + alpha-D-Ribose 1-phosphate (R01561, EC 2.4.2.1). Catalysed by purine-nucleoside phosphorylase: IB211_00401; purine-nucleoside/S-methyl-5'-thioadenosine phosphorylase / adenosine deaminase: IB211_00267.
* Xanthine => Xanthosine 5'-phosphate. Xanthosine 5'-phosphate + Diphosphate <=> Xanthine + 5-Phospho-alpha-D-ribose 1-diphosphate (R02142, EC 2.4.2.22, 2.4.2.8). Catalysed by hypoxanthine phosphoribosyltransferase: IB211_03215; xanthine phosphoribosyltransferase: IB211_03362c, IB211_01066c.
* Xanthosine 5'-phosphate => Xanthosine. Xanthosine 5'-phosphate + H2O <=> Xanthosine + Orthophosphate (R02719, EC 3.1.3.5). Catalysed by 2',3'-cyclic-nucleotide 2'-phosphodiesterase / 3'-nucleotidase / 5'-nucleotidase: IB211_02952c, IB211_02512; 5'-nucleotidase / UDP-sugar diphosphatase: IB211_01420, IB211_02953c.
* Xanthosine <=> Xanthine. Xanthosine + Orthophosphate <=> Xanthine + alpha-D-Ribose 1-phosphate (R02297, EC 2.4.2.1). Catalysed by purine-nucleoside phosphorylase: IB211_00401.
* (S)-Allantoin <=> (R)(-)-Allantoin (R03925, EC 5.1.99.3). Catalysed by allantoin racemase: IB211_03165c.
* Carbamoyl phosphate => HCO3- + Ammonia. ATP + Ammonia + HCO3- <=> ADP + Carbamoyl phosphate + H2O (R00150, EC 2.7.2.2). Catalysed by carbamate kinase: IB211_03344c, IB211_02860c.
* ADP => dADP. dADP + Thioredoxin disulfide + H2O <=> Thioredoxin + ADP (R02017, EC 1.17.4.1). Catalysed by ribonucleoside-diphosphate reductase alpha chain: IB211_02750.
* ATP => AMP. ATP + H2O <=> AMP + Diphosphate (R00087, EC 3.6.1.9). Catalysed by nucleoside triphosphate diphosphatase: IB211_00404.
* ATP => dATP. ATP + Formate <=> dATP + CO2 + H2O (R11634, EC 1.1.98.6). Catalysed by ribonucleoside-triphosphate reductase (formate): IB211_02612c.
* Guanine => GMP. GMP + Diphosphate <=> Guanine + 5-Phospho-alpha-D-ribose 1-diphosphate (R01229, EC 2.4.2.22, 2.4.2.8). Catalysed by hypoxanthine phosphoribosyltransferase: IB211_03215; xanthine phosphoribosyltransferase: IB211_03362c, IB211_01066c.
* GDP => dGDP. dGDP + Thioredoxin disulfide + H2O <=> GDP + Thioredoxin (R02019, EC 1.17.4.1). Catalysed by ribonucleoside-diphosphate reductase alpha chain: IB211_02750.
* dGTP => dGMP. dGTP + H2O <=> dGMP + Diphosphate (R01855, EC 3.6.1.-). Catalysed by XTP/dITP diphosphohydrolase: IB211_02188c.
* dGMP <=> Deoxyguanosine. dGMP + H2O <=> Deoxyguanosine + Orthophosphate (R01968, EC 3.1.3.5, 3.1.3.89). Catalysed by 2',3'-cyclic-nucleotide 2'-phosphodiesterase / 3'-nucleotidase / 5'-nucleotidase: IB211_02952c, IB211_02512; 5'-deoxynucleotidase: IB211_00558c; 5'-nucleotidase / UDP-sugar diphosphatase: IB211_01420, IB211_02953c.
* dGMP <=> dGDP. ATP + dGMP <=> ADP + dGDP (R02090, EC 2.7.4.8). Catalysed by guanylate kinase: IB211_01622.
* N6-Succino-2-amino-2'-deoxyadenylate => dZMP. N6-Succino-2-amino-2'-deoxyadenylate <=> dZMP + Fumarate (R12851, EC 4.3.2.2). Catalysed by adenylosuccinate lyase: IB211_01814c.
* dZMP => dZDP. dZMP + ATP <=> dZDP + ADP (R12852, EC 2.7.4.8). Catalysed by guanylate kinase: IB211_01622.
* Deoxyguanosine <=> Guanine. Deoxyguanosine + Orthophosphate <=> Guanine + 2-Deoxy-D-ribose 1-phosphate (R01969, EC 2.4.2.1). Catalysed by purine-nucleoside phosphorylase: IB211_00401.
* dGTP => Deoxyguanosine. dGTP + H2O <=> Deoxyguanosine + Triphosphate (R01856, EC 3.1.5.1). Catalysed by dGTPase: IB211_01973c.
* GTP => GMP. GTP + H2O <=> GMP + Diphosphate (R00426, EC 3.6.1.9). Catalysed by nucleoside triphosphate diphosphatase: IB211_00404.
* GTP => Guanosine 3'-diphosphate 5'-triphosphate. ATP + GTP <=> AMP + Guanosine 3'-diphosphate 5'-triphosphate (R00429, EC 2.7.6.5). Catalysed by GTP diphosphokinase / guanosine-3',5'-bis(diphosphate) 3'-diphosphatase: IB211_00144.
* Guanosine 3'-diphosphate 5'-triphosphate <=> Guanosine 3',5'-bis(diphosphate). Guanosine 3'-diphosphate 5'-triphosphate + H2O <=> Guanosine 3',5'-bis(diphosphate) + Orthophosphate (R03409, EC 3.6.1.11, 3.6.1.40). Catalysed by exopolyphosphatase / guanosine-5'-triphosphate,3'-diphosphate pyrophosphatase: IB211_02163.
* Guanosine 3',5'-bis(diphosphate) <=> GDP. Guanosine 3',5'-bis(diphosphate) + H2O <=> GDP + Diphosphate (R00336, EC 3.1.7.2). Catalysed by GTP diphosphokinase / guanosine-3',5'-bis(diphosphate) 3'-diphosphatase: IB211_00144.
* GTP => dGTP. GTP + Formate <=> dGTP + CO2 + H2O (R11633, EC 1.1.98.6). Catalysed by ribonucleoside-triphosphate reductase (formate): IB211_02612c.
* ITP => IMP. ITP + H2O <=> IMP + Diphosphate (R00720, EC 3.6.1.66). Catalysed by XTP/dITP diphosphohydrolase: IB211_02188c; nucleoside triphosphate diphosphatase: IB211_00404.
* ADP-ribose => D-Ribose 5-phosphate. ADP-ribose + H2O <=> AMP + D-Ribose 5-phosphate (R01054, EC 3.6.1.13, 3.6.1.-). Catalysed by ADP-ribose diphosphatase: IB211_02906c.
* alpha-D-Ribose 1-phosphate <=> D-Ribose 5-phosphate (R01057, EC 5.4.2.2). Catalysed by phosphoglucomutase: IB211_02913.
* XTP => Xanthosine 5'-phosphate. XTP + H2O <=> Xanthosine 5'-phosphate + Diphosphate (R02720, EC 3.6.1.66). Catalysed by XTP/dITP diphosphohydrolase: IB211_02188c.
* dITP => 2'-Deoxyinosine 5'-phosphate. dITP + H2O <=> 2'-Deoxyinosine 5'-phosphate + Diphosphate (R03531, EC 3.6.1.66). Catalysed by XTP/dITP diphosphohydrolase: IB211_02188c.
* 2',3'-Cyclic AMP => 3'-AMP. 2',3'-Cyclic AMP + H2O <=> 3'-AMP (R03537, EC 3.1.4.16). Catalysed by 2',3'-cyclic-nucleotide 2'-phosphodiesterase / 3'-nucleotidase / 5'-nucleotidase: IB211_02952c, IB211_02512; 2',3'-cyclic-nucleotide 2'-phosphodiesterase: IB211_00370.
* 3'-AMP => Adenosine. 3'-AMP + H2O <=> Adenosine + Orthophosphate (R01562, EC 3.1.3.6). Catalysed by 2',3'-cyclic-nucleotide 2'-phosphodiesterase / 3'-nucleotidase / 5'-nucleotidase: IB211_02952c, IB211_02512.
* 2',3'-Cyclic GMP => Guanosine 3'-phosphate. 2',3'-Cyclic GMP + H2O <=> Guanosine 3'-phosphate (R05135, EC 3.1.4.16). Catalysed by 2',3'-cyclic-nucleotide 2'-phosphodiesterase / 3'-nucleotidase / 5'-nucleotidase: IB211_02952c, IB211_02512; 2',3'-cyclic-nucleotide 2'-phosphodiesterase: IB211_00370.
* Guanosine 3'-phosphate => Guanosine. Guanosine 3'-phosphate + H2O <=> Guanosine + Orthophosphate (R02148, EC 3.1.3.6). Catalysed by 2',3'-cyclic-nucleotide 2'-phosphodiesterase / 3'-nucleotidase / 5'-nucleotidase: IB211_02952c, IB211_02512.

[Compounds on the reference map, across all species]
ATP; ADP; CO2; Ammonia; AMP; GDP; Glycine; DNA; GTP; RNA; Glyoxylate; 3'-Phosphoadenylyl sulfate; Adenosine 3',5'-bisphosphate; Sulfate; L-Glutamine; ITP; Urea; IDP; D-Ribose 5-phosphate; 5-Phospho-alpha-D-ribose 1-diphosphate; IMP; dATP; GMP; Adenine; Carbamoyl phosphate; dADP; Oxalate; Adenosine; Adenylyl sulfate; Guanine; Hypoxanthine; dGTP; HCO3-; Inosine; ADP-ribose; Deoxyguanosine; dAMP; dGDP; dGMP; Urate; Xanthine; Guanosine; Allantoate; Deoxyadenosine; 3',5'-Cyclic AMP; (S)-Ureidoglycolate; alpha-D-Ribose 1-phosphate; Xanthosine 5'-phosphate; XTP; Oxalureate; 3',5'-Cyclic GMP; Guanosine 3',5'-bis(diphosphate); P1,P4-Bis(5'-adenosyl)tetraphosphate; P1,P4-Bis(5'-guanosyl) tetraphosphate; dIDP; dITP; 3'-AMP; Oxamate; Xanthosine; (S)-Ureidoglycine; (R)(-)-Allantoin; (S)-Allantoin; 2',3'-Cyclic AMP; N-Formiminoglycine; 5-Phosphoribosylamine; Aminoimidazole ribotide; Adenosine tetraphosphate; Inosine 5'-tetraphosphate; N6-(1,2-Dicarboxyethyl)-AMP; 5'-Phosphoribosylglycinamide; 5-Amino-4-imidazolecarboxyamide; 5'-Phosphoribosyl-N-formylglycinamide; P1,P4-Bis(5'-xanthosyl) tetraphosphate; Guanosine 3'-diphosphate 5'-triphosphate; 2-(Formamido)-N1-(5'-phosphoribosyl)acetamidine; 1-(5'-Phosphoribosyl)-5-amino-4-imidazolecarboxamide; 1-(5'-Phosphoribosyl)-5-formamido-4-imidazolecarboxamide; 1-(5-Phospho-D-ribosyl)-5-amino-4-imidazolecarboxylate; 1-(5'-Phosphoribosyl)-5-amino-4-(N-succinocarboxamide)-imidazole; 5-Aminoimidazole; Deoxyinosine; Urate-3-ribonucleoside; 5-Ureido-4-imidazole carboxylate; 5-Amino-4-imidazole carboxylate; Acetyl adenylate; Guanosine 3'-phosphate; 2',3'-Cyclic GMP; Imidazolone; 2'-Deoxyinosine 5'-phosphate; P1,P3-Bis(5'-adenosyl) triphosphate; 5'-Benzoylphosphoadenosine; 5'-Butyrylphosphoinosine; 5-Hydroxyisourate; 5-Hydroxy-2-oxo-4-ureido-2,5-dihydro-1H-imidazole-5-carboxylate; 5-Carboxyamino-1-(5-phospho-D-ribosyl)imidazole; N6-Succino-2-amino-2'-deoxyadenylate; dZMP; dZDP; dZTP; 8-Hydroxyadenine; 2,8-Dihydroxyadenine

[Modules complete in this genome]
* PRPP biosynthesis, ribose-5P => PRPP (M00005)

[Related pathways]
* Pentose phosphate pathway; Arginine biosynthesis; Alanine, aspartate and glutamate metabolism; Glycine, serine and threonine metabolism; Histidine metabolism; Glyoxylate and dicarboxylate metabolism; Thiamine metabolism; Riboflavin metabolism; Folate biosynthesis
